L-lysine biosynthesis via DAP pathway in Streptococcus symci

Class: Amino-acid biosynthesis. Proteins placed by automatic annotation (unreviewed entries).

Sub-pathway: (S)-tetrahydrodipicolinate from L-aspartate
Step 1 of 4: aspartate kinase (EC 2.7.2.4). Genes: FJN11_01610 (A0A501PEF0)
  L-aspartate + ATP = 4-phospho-L-aspartate + ADP [RHEA:23776]
Step 2 of 4: aspartate-semialdehyde dehydrogenase (EC 1.2.1.11). Genes: asd (FJN11_04865, A0A501P911)
  L-aspartate 4-semialdehyde + phosphate + NADP(+) = 4-phospho-L-aspartate + NADPH + H(+) [RHEA:24284]
Step 3 of 4: 4-hydroxy-tetrahydrodipicolinate synthase (EC 4.3.3.7). Genes: dapA (FJN11_04860, A0A501P8E4)
  L-aspartate 4-semialdehyde + pyruvate = (2S,4S)-4-hydroxy-2,3,4,5-tetrahydrodipicolinate + H2O + H(+) [RHEA:34171]
Step 4 of 4: 4-hydroxy-tetrahydrodipicolinate reductase (EC 1.17.1.8). Genes: dapB (FJN11_06200, A0A501PAQ6)
  (S)-2,3,4,5-tetrahydrodipicolinate + NADP(+) + H2O = (2S,4S)-4-hydroxy-2,3,4,5-tetrahydrodipicolinate + NADPH + H(+) [RHEA:35331]
  (S)-2,3,4,5-tetrahydrodipicolinate + NAD(+) + H2O = (2S,4S)-4-hydroxy-2,3,4,5-tetrahydrodipicolinate + NADH + H(+) [RHEA:35323]
